Pyridoxine 5'-phosphate biosynthesis in Modicisalibacter muralis

Class: Cofactor biosynthesis. Proteins placed by automatic annotation (unreviewed entries).

Sub-pathway: pyridoxine 5'-phosphate from D-erythrose 4-phosphate
Step 2 of 5: 4-phosphoerythronate dehydrogenase (EC 1.1.1.290). Genes: pdxB (SAMN05661010_00208, A0A1G9F2M6)
  4-phospho-D-erythronate + NAD(+) = (R)-3-hydroxy-2-oxo-4-phosphooxybutanoate + NADH + H(+) [RHEA:18829]
Step 3 of 5: phosphoserine transaminase (EC 2.6.1.52). Genes: serC (SAMN05661010_00326, A0A1G9FC11)
  O-phospho-L-serine + 2-oxoglutarate = 3-phosphooxypyruvate + L-glutamate [RHEA:14329]
  4-(phosphooxy)-L-threonine + 2-oxoglutarate = (R)-3-hydroxy-2-oxo-4-phosphooxybutanoate + L-glutamate [RHEA:16573]
Step 4 of 5: 4-hydroxythreonine-4-phosphate dehydrogenase (EC 1.1.1.262). Genes: pdxA (SAMN05661010_01324, A0A1G9IT08)
  4-(phosphooxy)-L-threonine + NAD(+) = 3-amino-2-oxopropyl phosphate + CO2 + NADH [RHEA:32275]
Step 5 of 5: pyridoxine 5'-phosphate synthase (EC 2.6.99.2). Genes: pdxJ (SAMN05661010_02350, A0A1G9M8Q1)
  3-amino-2-oxopropyl phosphate + 1-deoxy-D-xylulose 5-phosphate = pyridoxine 5'-phosphate + phosphate + 2 H2O + H(+) [RHEA:15265]
